Organism: Pan troglodytes. Proteins placed by automatic annotation (unreviewed entries).

Sub-pathway: protoheme from protoporphyrin-IX
Step 1 of 1: protoporphyrin ferrochelatase (EC 4.98.1.1). Genes: FECH (H2RB24)
  heme b + 2 H(+) = protoporphyrin IX + Fe(2+) [RHEA:22584]

Pathway: protoheme biosynthesis (porphyrin-containing compound metabolism) in Pan troglodytes.
